A KEGG organism pathway
Organism: Rhinolophus hipposideros (lesser horseshoe bat) (Eukaryotes > Animals > Mammals > Chiroptera)
Derived from the reference map by orthology, which does not show that the pathway is active here.
Only part of this genome's gene assignments is listed here.

[Interactions and regulation (reference wiring, genes placed by orthology)]
TICAM1 indirectly induces expression of IFNB1 and CCL5.
MAP2K4/LOC308490931 activates MAPK9/MAPK10/MAPK8 by phosphorylation.
MAPK9/MAPK10/MAPK8 activates FOS by phosphorylation.
FOS induces expression of IFNB1, CCL5, TNF, IL12A/IL12B, IL6, LOC308498083 and LOC308489171.
MAPK1/MAPK3 activates FOS.
MAPK13/MAPK14/MAPK12 activates FOS.
MAPK13/MAPK14/MAPK12 indirectly activates PPP2R1A group (PPP2R1A, PPP2R1B, PPP2R2B, PPP2R2C, PPP2R2D, PPP2R2A, PPP2CA, PPP2CB).
PPP2R1A group inhibits IRAK4 by dephosphorylation.
IFNG activates IFNGR1/IFNGR2.
IFNGR1/IFNGR2 indirectly activates NOS2.
TNF activates TNFRSF1A.
TNFRSF1A indirectly activates NOS2.
TLR6 activates MYD88.
MYD88 activates IRAK4.
MYD88 indirectly activates NOS2.
TLR9 activates MYD88.
IKBKG/CHUK/IKBKB phosphorylates NFKBIA.
NFKBIA dissociates from NFKB1/RELA.
NFKB1/RELA activates PPP2R1A group.
NFKB1/RELA induces expression of IL1B.
BDKRB2 activates GNA11/LOC308504853.
GNA11/LOC308504853 indirectly activates PLCB4 group (PLCB4, PLCB1, PLCB2, PLCB3).
IL10 indirectly inhibits NOS2.
TGFB1/TGFB2/TGFB3 indirectly inhibits NOS2.
GNAL/LOC308490892/LOC308490893 indirectly activates ADCY1.
PIK3R1 group (PIK3R1, PIK3R2, PIK3CA, PIK3CD, PIK3CB, LOC308500685) activates AKT2/AKT3/AKT1 via Phosphatidylinositol-3,4,5-trisphosphate.
FASLG activates FAS.
FAS activates FADD.
FADD activates CASP8.
FADD binds CFLAR.
CFLAR inhibits CASP8.
TNFRSF1A indirectly activates FADD.
FAS indirectly activates CASP8.
CASP8 indirectly activates NFKBIA.
NFKB1/RELA induces expression of IL2.
CD3G indirectly activates CASP8.

[Genes]
PIK3CA (308489018): phosphatidylinositol-4,5-bisphosphate 3-kinase catalytic subunit alpha/beta/delta [K00922; EC 2.7.1.153]
PIK3CD (308501275): phosphatidylinositol-4,5-bisphosphate 3-kinase catalytic subunit alpha/beta/delta [K00922; EC 2.7.1.153]
PIK3CB (308507213): phosphatidylinositol-4,5-bisphosphate 3-kinase catalytic subunit alpha/beta/delta [K00922; EC 2.7.1.153]
ACE (308488089): peptidyl-dipeptidase A [K01283; EC 3.4.15.1]
LOC308488090 (308488090): peptidyl-dipeptidase A [K01283; EC 3.4.15.1]
FADD (308504225): FAS-associated death domain protein [K02373]
NFKB1 (308496654): nuclear factor NF-kappa-B p105 subunit [K02580]
PIK3R1 (308499960): phosphoinositide-3-kinase regulatory subunit alpha/beta/delta [K02649]
LOC308500685 (308500685): phosphoinositide-3-kinase regulatory subunit alpha/beta/delta [K02649]
PIK3R2 (308509166): phosphoinositide-3-kinase regulatory subunit alpha/beta/delta [K02649]
TNF (308492144): tumor necrosis factor superfamily, member 2 [K03156]
TNFRSF1A (308502222): tumor necrosis factor receptor superfamily member 1A [K03158]
PPP2R1A (308490567): serine/threonine-protein phosphatase 2A regulatory subunit A [K03456]
PPP2R1B (308503275): serine/threonine-protein phosphatase 2A regulatory subunit A [K03456]
BDKRB2 (308497376): bradykinin receptor B2 [K03916]
C1QA (308500386): complement C1q subcomponent subunit A [K03986]
C3 (308508757): complement component 3 [K03990]
PPP2R2B (308491406): serine/threonine-protein phosphatase 2A regulatory subunit B [K04354]
PPP2R2C (308500414): serine/threonine-protein phosphatase 2A regulatory subunit B [K04354]
PPP2R2D (308507991): serine/threonine-protein phosphatase 2A regulatory subunit B [K04354]
PPP2R2A (308509558): serine/threonine-protein phosphatase 2A regulatory subunit B [K04354]
MAPK1 (308492400): mitogen-activated protein kinase 1/3 [K04371; EC 2.7.11.24]
MAPK3 (308493891): mitogen-activated protein kinase 1/3 [K04371; EC 2.7.11.24]
FOS (308497349): proto-oncogene protein c-fos [K04379]
PPP2CA (308491468): serine/threonine-protein phosphatase 2A catalytic subunit [K04382; EC 3.1.3.16]
PPP2CB (308497050): serine/threonine-protein phosphatase 2A catalytic subunit [K04382; EC 3.1.3.16]
FASLG (308486988): tumor necrosis factor ligand superfamily member 6 [K04389]
FAS (308508349): tumor necrosis factor receptor superfamily member 6 [K04390]
CASP8 (308498653): caspase 8 [K04398; EC 3.4.22.61]
MAP2K4 (308488652): mitogen-activated protein kinase kinase 4 [K04430; EC 2.7.12.2]
LOC308490931 (308490931): mitogen-activated protein kinase kinase 4 [K04430; EC 2.7.12.2]
MAPK9 (308491899): mitogen-activated protein kinase 8/9/10 (c-Jun N-terminal kinase) [K04440; EC 2.7.11.24]
MAPK10 (308493796): mitogen-activated protein kinase 8/9/10 (c-Jun N-terminal kinase) [K04440; EC 2.7.11.24]
MAPK8 (308508380): mitogen-activated protein kinase 8/9/10 (c-Jun N-terminal kinase) [K04440; EC 2.7.11.24]
MAPK13 (308495952): p38 MAP kinase [K04441; EC 2.7.11.24]
MAPK14 (308495953): p38 MAP kinase [K04441; EC 2.7.11.24]
MAPK12 (308501737): p38 MAP kinase [K04441; EC 2.7.11.24]
AKT2 (308490466): RAC serine/threonine-protein kinase [K04456; EC 2.7.11.1]
AKT3 (308493304): RAC serine/threonine-protein kinase [K04456; EC 2.7.11.1]
AKT1 (308497689): RAC serine/threonine-protein kinase [K04456; EC 2.7.11.1]
CHUK (308507894): inhibitor of nuclear factor kappa-B kinase subunit alpha [K04467; EC 2.7.11.10]
SMAD2 (308510009): mothers against decapentaplegic homolog 2 [K04500]
IL1B (308506043): interleukin 1 beta [K04519]
LOC308490892 (308490892): guanine nucleotide-binding protein G(s) subunit alpha [K04632]
LOC308490893 (308490893): guanine nucleotide-binding protein G(s) subunit alpha [K04632]
GNAL (308509713): guanine nucleotide-binding protein G(olf) subunit alpha [K04633]
LOC308504853 (308504853): guanine nucleotide-binding protein G(q) subunit alpha [K04634]
GNA11 (308508619): guanine nucleotide-binding protein subunit alpha-11 [K04635]
IFNG (308502196): interferon gamma [K04687]
CFLAR (308498591): CASP8 and FADD-like apoptosis regulator [K04724]
MYD88 (308507387): myeloid differentiation primary response protein MyD88 [K04729]
IRAK4 (308502265): interleukin-1 receptor-associated kinase 4 [K04733; EC 2.7.11.1]
NFKBIA (308497343): NF-kappa-B inhibitor alpha [K04734]
RELA (308504232): transcription factor p65 [K04735]
IFNGR1 (308495860): interferon gamma receptor 1 [K05132]
IFNGR2 (308504966): interferon gamma receptor 2 [K05133]
IL6 (308510498): interleukin 6 [K05405]
IL12A (308489118): interleukin 12A [K05406]
LOC308489171 (308489171): C-C motif chemokine 3 [K05408]
IFNB1 (308504986): interferon beta [K05415]
IL12B (308491651): interleukin 12B [K05425]
IL2 (308508879): interleukin 2 [K05429]
IL10 (308487550): interleukin 10 [K05443]
TICAM1 (308508787): toll-like receptor adapter molecule 1 [K05842]
PLCB4 (308490811): phosphatidylinositol phospholipase C, beta [K05858; EC 3.1.4.11]
PLCB1 (308491341): phosphatidylinositol phospholipase C, beta [K05858; EC 3.1.4.11]
PLCB2 (308497538): phosphatidylinositol phospholipase C, beta [K05858; EC 3.1.4.11]
PLCB3 (308504243): phosphatidylinositol phospholipase C, beta [K05858; EC 3.1.4.11]
CD3G (308503610): T-cell surface glycoprotein CD3 gamma chain [K06452]
IKBKB (308497013): inhibitor of nuclear factor kappa-B kinase subunit beta [K07209; EC 2.7.11.10]
IKBKG (308495469): inhibitor of nuclear factor kappa-B kinase subunit gamma [K07210]
ADCY1 (308510581): adenylate cyclase 1 [K08041; EC 4.6.1.1]
LOC308498083 (308498083): interleukin 8 [K10030]
TLR9 (308507474): toll-like receptor 9 [K10161]
TLR6 (308499969): toll-like receptor 6 [K10169]
CCL5 (308489174): C-C motif chemokine 5 [K12499]
NOS2 (308488308): nitric-oxide synthase, inducible [K13241; EC 1.14.13.39]
TGFB1 (308490146): transforming growth factor beta-1 [K13375]
TGFB2 (308493298): transforming growth factor beta-2 [K13376]
TGFB3 (308497375): transforming growth factor beta-3 [K13377]

The pathway described above: Chagas disease - Rhinolophus hipposideros (lesser horseshoe bat)
KEGG pathway rhii05142
Class: Human Diseases > Infectious disease: parasitic
